Organism: Metarhizium brunneum. Proteins placed by automatic annotation (unreviewed entries).

Sub-pathway: CTP from UDP
Step 2 of 2: CTP synthase (glutamine hydrolyzing) (EC 6.3.4.2). Genes: URA7 (G6M90_00g004060, A0A7D5Z1F8)
  UTP + L-glutamine + ATP + H2O = CTP + L-glutamate + ADP + phosphate + 2 H(+) [RHEA:26426]

Pathway: CTP biosynthesis via de novo pathway (pyrimidine metabolism) in Metarhizium brunneum.
